# Ascorbate and aldarate metabolism - Ketogulonicigenium vulgare Y25
KEGG pathway kvu00053
Organism: Ketogulonicigenium vulgare Y25 (Prokaryotes > Bacteria > Alphaproteobacteria > Ketogulonicigenium)
The steps and any description are KEGG's general ones. This genome's genes are matched to them by orthology.
Class: Metabolism > Carbohydrate metabolism

Reactions
D-Glucuronolactone <=> D-Glucarate. D-Glucuronolactone + NAD+ + 2 H2O <=> D-Glucarate + NADH + H+ (R02957, EC 1.2.1.3). Catalysed by aldehyde dehydrogenase (NAD+): ald (EIO_2321), EIO_2382.
2,5-Dioxopentanoate <=> 2-Oxoglutarate. 2,5-Dioxopentanoate + NADP+ + H2O <=> 2-Oxoglutarate + NADPH + H+ (R00264, EC 1.2.1.3). Catalysed by aldehyde dehydrogenase (NAD+): ald, EIO_2382.
D-Galacturonate => D-Galactaro-1,5-lactone. D-Galacturonate + NAD+ <=> D-Galactaro-1,5-lactone + NADH + H+ (R10841, EC 1.1.1.203). Catalysed by uronate dehydrogenase: EIO_2319.

Compounds on the reference map, across all species
Pyruvate; 2-Oxoglutarate; UDP-glucose; Ascorbate; GDP-mannose; myo-Inositol; UDP-glucuronate; D-Glucuronate; D-Arabinose; D-Xylulose 5-phosphate; L-Arabinose; D-Galacturonate; 2,5-Dioxopentanoate; L-Arabinonate; D-Tagaturonate; UDP-D-galacturonate; 3-Dehydro-L-gulonate; D-Arabinono-1,4-lactone; 5-Dehydro-4-deoxy-D-glucarate; 2-Dehydro-3-deoxy-L-arabinonate; L-Gulonate; D-Glucarate; D-Arabinonate; D-Galactarate; L-Gulono-1,4-lactone; Monodehydroascorbate; L-Ribulose 5-phosphate; L-Arabinono-1,4-lactone; L-Galactono-1,4-lactone; 2-Hydroxy-3-oxopropanoate; Threonate; L-Galactose; GDP-L-galactose; D-Glucuronolactone; beta-D-Glucuronoside; 3-Dehydro-L-threonate; L-xylo-Hexulonolactone; L-Xylulose 5-phosphate; 2-Dehydro-3-deoxy-D-xylonate; 2-Dehydro-3-deoxy-D-glucarate; 1-Phospho-alpha-D-galacturonate; (4R,5S)-4,5,6-Trihydroxy-2,3-dioxohexanoate; D-Glucuronate 1-phosphate; L-Xylonate; L-Lyxonate; Dehydroascorbate; Dehydro-D-arabinono-1,4-lactone; 3-Dehydro-L-gulonate 6-phosphate; L-Gulose; L-Gulose 1-phosphate; GDP-L-gulose; beta-L-Galactose 1-phosphate; L-Galactonate; L-Ascorbate 6-phosphate; D-Galactaro-1,5-lactone; D-Galactaro-1,4-lactone; L-Galactono-1,5-lactone

Related pathways
Citrate cycle (TCA cycle); Pentose and glucuronate interconversions; Fructose and mannose metabolism; Amino sugar and nucleotide sugar metabolism; Glyoxylate and dicarboxylate metabolism
